MapMan bin: Cell division > meiotic recombination > DNA strand exchange > RAD51c-XRCC3 accessory DSB repair heterodimer > component RAD51C
Species: Spirodela polyrhiza
Database: MapMan bin assignment (MapMan store resource 545)
Identifier: 13.3.4.3.1
Parent bin: Cell division > meiotic recombination > DNA strand exchange > RAD51c-XRCC3 accessory DSB repair heterodimer

Genes assigned to this bin (1):
- spipo1g0088700
